TRNA-queuosine biosynthesis in Lactiplantibacillus mudanjiangensis

Class: tRNA modification. Proteins placed by automatic annotation (unreviewed entries).

Member: tRNA-guanosine(34) preQ1 transglycosylase (EC 2.4.2.29). Genes: tgt (MUDAN_MDHGFNIF_01508, A0A660EBQ1)
  7-aminomethyl-7-carbaguanine + guanosine(34) in tRNA = 7-aminomethyl-7-carbaguanosine(34) in tRNA + guanine [RHEA:24104]
Member: S-adenosylmethionine:tRNA ribosyltransferase-isomerase (EC 2.4.99.17). Genes: queA (MUDAN_MDHGFNIF_01507, A0A660E2W3)
  7-aminomethyl-7-carbaguanosine(34) in tRNA + S-adenosyl-L-methionine = epoxyqueuosine(34) in tRNA + adenine + L-methionine + 2 H(+) [RHEA:32155]
